Pyridoxal 5'-phosphate salvage in Rhodovulum bhavnagarense

Class: Cofactor metabolism. Proteins placed by automatic annotation (unreviewed entries).

Sub-pathway: pyridoxal 5'-phosphate from pyridoxine 5'-phosphate
Step 1 of 1: pyridoxal 5'-phosphate synthase (EC 1.4.3.5). Genes: pdxH (EV663_103211, A0A4R2RGG1)
  pyridoxine 5'-phosphate + O2 = pyridoxal 5'-phosphate + H2O2 [RHEA:15149]
  pyridoxamine 5'-phosphate + O2 + H2O = pyridoxal 5'-phosphate + H2O2 + NH4(+) [RHEA:15817]
